# Propanoate metabolism - Acidianus manzaensis
KEGG pathway aman00640
Organism: Acidianus manzaensis (Prokaryotes > Archaea > Thermoproteota > Acidianus)
Derived from the reference map by orthology, which does not show that the pathway is active here.
Class: Metabolism > Carbohydrate metabolism

Propanoyl-CoA metabolism, propanoyl-CoA => succinyl-CoA (module M00741, complete in this genome)
Step 1: Propanoyl-CoA => (S)-Methylmalonyl-CoA. ATP + Propanoyl-CoA + HCO3- <=> ADP + Orthophosphate + (S)-Methylmalonyl-CoA (R01859, EC 6.4.1.3). Catalysed by acetyl-CoA/propionyl-CoA carboxylase: B6F84_01840; acetyl-CoA/propionyl-CoA carboxylase: B6F84_01830; biotin carboxyl carrier protein: B6F84_01835.
Step 2: (S)-Methylmalonyl-CoA <=> (R)-Methylmalonyl-CoA. (R)-Methylmalonyl-CoA <=> (S)-Methylmalonyl-CoA (R02765, EC 5.1.99.1). Catalysed by methylmalonyl-CoA/ethylmalonyl-CoA epimerase: B6F84_03020.
Step 3: (R)-Methylmalonyl-CoA <=> Succinyl-CoA (R00833, EC 5.4.99.2). Catalysed by methylmalonyl-CoA mutase, N-terminal domain: B6F84_03025; methylmalonyl-CoA mutase, C-terminal domain: B6F84_06215.

Further reactions
- Propenoyl-CoA <=> 3-Hydroxypropionyl-CoA. 3-Hydroxypropionyl-CoA <=> Propenoyl-CoA + H2O (R03045, EC 4.2.1.17). Catalysed by enoyl-CoA hydratase: B6F84_00550.
- 3-Oxopropanoate => Acetyl-CoA. 3-Oxopropanoate + CoA + NAD+ <=> Acetyl-CoA + CO2 + NADH + H+ (R00705, EC 1.2.1.18, 1.2.1.27). Catalysed by malonate-semialdehyde dehydrogenase (acetylating) / methylmalonate-semialdehyde dehydrogenase: B6F84_00815.
- 3-Oxopropanoate => Acetyl-CoA. 3-Oxopropanoate + CoA + NADP+ <=> Acetyl-CoA + CO2 + NADPH + H+ (R00706, EC 1.2.1.18). Catalysed by malonate-semialdehyde dehydrogenase (acetylating) / methylmalonate-semialdehyde dehydrogenase: B6F84_00815.
- Oxaloacetate + Propanoyl-CoA <=> 2-Methylcitrate. 2-Methylcitrate + CoA <=> Propanoyl-CoA + Oxaloacetate + H2O (R00931, EC 2.3.3.5). Catalysed by 2-methylcitrate synthase: B6F84_01795.
- 2-Methylcitrate => (Z)-But-2-ene-1,2,3-tricarboxylate. 2-Methylcitrate <=> (Z)-But-2-ene-1,2,3-tricarboxylate + H2O (R04424, EC 4.2.1.79). Catalysed by 2-methylcitrate dehydratase: B6F84_01340.
- (Z)-But-2-ene-1,2,3-tricarboxylate <=> (2S,3R)-3-Hydroxybutane-1,2,3-tricarboxylate. (2S,3R)-3-Hydroxybutane-1,2,3-tricarboxylate <=> (Z)-But-2-ene-1,2,3-tricarboxylate + H2O (R04425, EC 4.2.1.99). Catalysed by aconitate hydratase A / 2-methylisocitrate dehydratase: B6F84_08500.
- (2S,3R)-3-Hydroxybutane-1,2,3-tricarboxylate <=> Succinate. (2S,3R)-3-Hydroxybutane-1,2,3-tricarboxylate <=> Pyruvate + Succinate (R00409, EC 4.1.3.30). Catalysed by methylisocitrate lyase: B6F84_01345.
- Propanoyl-CoA <=> Propionyladenylate. Propionyladenylate + CoA <=> AMP + Propanoyl-CoA (R00926, EC 6.2.1.1). Catalysed by acetyl-CoA synthetase: B6F84_00885, B6F84_00915, B6F84_01030, B6F84_04950, B6F84_05535, B6F84_09095, B6F84_12240, B6F84_13700.
- Propionyladenylate <=> Propanoate. ATP + Propanoate <=> Diphosphate + Propionyladenylate (R01354, EC 6.2.1.1). Catalysed by acetyl-CoA synthetase: B6F84_00885, B6F84_00915, B6F84_01030, B6F84_04950, B6F84_05535, B6F84_09095, B6F84_12240, B6F84_13700.
- Propanoate <=> Propanoyl-CoA. ATP + Propanoate + CoA <=> ADP + Orthophosphate + Propanoyl-CoA (R00920, EC 6.2.1.13). Catalysed by acetate---CoA ligase (ADP-forming): B6F84_01610.
- Propanoyl-CoA => 2-Oxobutanoate. 2 Oxidized ferredoxin + 2-Oxobutanoate + CoA <=> 2 Reduced ferredoxin + Propanoyl-CoA + CO2 + 2 H+ (R01199, EC 1.2.7.1). Catalysed by pyruvate ferredoxin oxidoreductase alpha subunit: B6F84_00950; pyruvate ferredoxin oxidoreductase beta subunit: B6F84_00945, B6F84_13220; pyruvate ferredoxin oxidoreductase delta subunit: B6F84_00955, B6F84_13230; pyruvate ferredoxin oxidoreductase gamma subunit: B6F84_00960, B6F84_13235.
- Enzyme N6-(dihydrolipoyl)lysine => Enzyme N6-(lipoyl)lysine. Enzyme N6-(dihydrolipoyl)lysine + NAD+ <=> Enzyme N6-(lipoyl)lysine + NADH + H+ (R07618, EC 1.8.1.4). Catalysed by dihydrolipoyl dehydrogenase: B6F84_01900, B6F84_06385, B6F84_09695, B6F84_12560.
- beta-Alanine <=> 3-Oxopropanoate. beta-Alanine + 2-Oxoglutarate <=> 3-Oxopropanoate + L-Glutamate (R00908, EC 2.6.1.19). Catalysed by 4-aminobutyrate aminotransferase: B6F84_00635.
- Acetyl-CoA => Malonyl-CoA. ATP + Acetyl-CoA + HCO3- <=> ADP + Orthophosphate + Malonyl-CoA (R00742, EC 6.4.1.2). Catalysed by acetyl-CoA/propionyl-CoA carboxylase: B6F84_01840; acetyl-CoA/propionyl-CoA carboxylase: B6F84_01830; biotin carboxyl carrier protein: B6F84_01835.
- (S)-Methylmalonate semialdehyde => Propanoyl-CoA. (S)-Methylmalonate semialdehyde + CoA + NAD+ <=> Propanoyl-CoA + CO2 + NADH + H+ (R00935, EC 1.2.1.27). Catalysed by malonate-semialdehyde dehydrogenase (acetylating) / methylmalonate-semialdehyde dehydrogenase: B6F84_00815.
- Succinate <=> Succinyl-CoA. ATP + Succinate + CoA <=> ADP + Orthophosphate + Succinyl-CoA (R00405, EC 6.2.1.5). Catalysed by succinyl-CoA synthetase alpha subunit: B6F84_11890; succinyl-CoA synthetase beta subunit: B6F84_11885.

Modules complete in this genome
- Propanoyl-CoA metabolism, propanoyl-CoA => succinyl-CoA (M00741)
- Methylcitrate cycle (M00982)
